Organism: Noviherbaspirillum saxi. Proteins placed by automatic annotation (unreviewed entries).

Member: UDP-glucose 4-epimerase (EC 5.1.3.2). Genes: galE (D3871_07405, A0A3A3FUX7)
  UDP-alpha-D-glucose = UDP-alpha-D-galactose [RHEA:22168]

Pathway: galactose metabolism (carbohydrate metabolism) in Noviherbaspirillum saxi.
